A KEGG organism pathway
Organism: Anaerotignum sp. MB30-C6 (Prokaryotes > Bacteria > Clostridia > Anaerotignum)
Derived from the reference map by orthology, which does not show that the pathway is active here.

Genes
* RBQ60_01575: peptidylprolyl isomerase [K03767; EC 5.2.1.8]

This pathway is Viral life cycle - HIV-1 - Anaerotignum sp. MB30-C6.
KEGG pathway anv03250
Class: Genetic Information Processing > Information processing in viruses
